Terpenoid biosynthesis in Aspergillus leporis

Class: Secondary metabolite biosynthesis. Proteins placed by automatic annotation (unreviewed entries).

Member: 4-hydroxybenzoate polyprenyltransferase (EC 2.5.1.39). Genes: BDV29DRAFT_170306 (A0A5N5X6K8)
  an all-trans-polyprenyl diphosphate + 4-hydroxybenzoate = a 4-hydroxy-3-(all-trans-polyprenyl)benzoate + diphosphate [RHEA:44504]
